FAD biosynthesis in Labrys okinawensis

Class: Cofactor biosynthesis. Proteins placed by automatic annotation (unreviewed entries).

Sub-pathway: FAD from FMN
Step 1 of 1: FAD synthase (EC 2.7.7.2). Genes: C5L14_19720 (A0A2S9Q920)
  FMN + ATP + H(+) = FAD + diphosphate [RHEA:17237]
Step 1 of 1: FAD synthase (EC 2.7.7.2); riboflavin kinase (EC 2.7.1.26). Genes: C5L14_07845 (A0A2S9QEM9)
  FMN + ATP + H(+) = FAD + diphosphate [RHEA:17237]
  riboflavin + ATP = FMN + ADP + H(+) [RHEA:14357]
